Organism: Brassica oleracea
Source: MapMan bin assignment (PLAZA 5.0)

Threonylcarbamoyl-AMP synthase (2):
BolC9t58203H, BolC1t03065H

KEOPS/EKC threonylcarbamoyl-AMP synthase complex (7):
BolC9t57151H, BolC1t01638H, BolC7t46489H, BolC7t44719H, BolC1t00423H, BolC3t14207H, BolC1t00422H

Mitochondrial tRNA threonylcarbamoyl transferase (1):
BolC4t22243H

TRNA (1):
BolC8t48733H

MapMan bin: RNA processing > RNA modification > N6-threonylcarbamoylation
Identifier: 16.5.2
Parent bin: RNA processing > RNA modification
Child terms with annotated genes: RNA processing > RNA modification > N6-threonylcarbamoylation > threonylcarbamoyl-AMP synthase (SUA5) (2); RNA processing > RNA modification > N6-threonylcarbamoylation > KEOPS/EKC threonylcarbamoyl-AMP synthase complex (7); RNA processing > RNA modification > N6-threonylcarbamoylation > mitochondrial tRNA threonylcarbamoyl transferase (1); RNA processing > RNA modification > N6-threonylcarbamoylation > tRNA adenine-N6-methyltransferase (1)
